Coenzyme A biosynthesis in Halomonas campaniensis

Class: Cofactor biosynthesis. Proteins placed by automatic annotation (unreviewed entries).

Sub-pathway: CoA from (R)-pantothenate
Step 1 of 5: pantothenate kinase (EC 2.7.1.33). Genes: coaX (JI62_20920, A0A246RUJ1), coaX (BDK63_002794, A0A7W5K4X5)
  (R)-pantothenate + ATP = (R)-4'-phosphopantothenate + ADP + H(+) [RHEA:16373]
Step 3 of 5: phosphopantothenoylcysteine decarboxylase (EC 4.1.1.36); phosphopantothenate--cysteine ligase (CTP) (EC 6.3.2.5). Genes: coaBC (JI62_10120, A0A246S1V0), coaBC (BDK63_002868, A0A7W5K4W1)
  N-[(R)-4-phosphopantothenoyl]-L-cysteine + H(+) = (R)-4'-phosphopantetheine + CO2 [RHEA:16793]
  (R)-4'-phosphopantothenate + L-cysteine + CTP = N-[(R)-4-phosphopantothenoyl]-L-cysteine + CMP + diphosphate + H(+) [RHEA:19397]
Step 4 of 5: pantetheine-phosphate adenylyltransferase (EC 2.7.7.3). Genes: coaD (JI62_06210, A0A246S289), coaD (BDK63_003225, A0A7W5PCS3)
  (R)-4'-phosphopantetheine + ATP + H(+) = 3'-dephospho-CoA + diphosphate [RHEA:19801]
Step 5 of 5: dephospho-CoA kinase (EC 2.7.1.24). Genes: coaE (JI62_18215, A0A246RVQ9), coaE (BDK63_003557, A0A7W5K762)
  3'-dephospho-CoA + ATP = ADP + CoA + H(+) [RHEA:18245]
